L-arginine biosynthesis in Asticcacaulis excentricus CB 48

Class: Amino-acid biosynthesis. Proteins placed by automatic annotation (unreviewed entries).

Sub-pathway: N(2)-acetyl-L-ornithine from L-glutamate
Step 1 of 4: amino-acid N-acetyltransferase (EC 2.3.1.1); glutamate N-acetyltransferase (EC 2.3.1.35). Genes: argJ (Astex_3256, E8RTR9)
  L-glutamate + acetyl-CoA = N-acetyl-L-glutamate + CoA + H(+) [RHEA:24292]
  N(2)-acetyl-L-ornithine + L-glutamate = N-acetyl-L-glutamate + L-ornithine [RHEA:15349]
Step 2 of 4: acetylglutamate kinase (EC 2.7.2.8). Genes: argB (Astex_1724, E8RR72)
  N-acetyl-L-glutamate + ATP = N-acetyl-L-glutamyl 5-phosphate + ADP [RHEA:14629]
Step 3 of 4: N-acetyl-gamma-glutamyl-phosphate reductase (EC 1.2.1.38). Genes: argC (Astex_2836, E8RSK3)
  N-acetyl-L-glutamate 5-semialdehyde + phosphate + NADP(+) = N-acetyl-L-glutamyl 5-phosphate + NADPH + H(+) [RHEA:21588]
Step 4 of 4: acetylornithine transaminase (EC 2.6.1.11). Genes: argD (Astex_0520, E8RQV1)
  N(2)-acetyl-L-ornithine + 2-oxoglutarate = N-acetyl-L-glutamate 5-semialdehyde + L-glutamate [RHEA:18049]

Sub-pathway: carbamoyl phosphate from bicarbonate
Step 1 of 1: carbamoyl-phosphate synthase (glutamine-hydrolyzing) (EC 6.3.5.5). Genes: carA (Astex_1920, E8RKP9)
  hydrogencarbonate + L-glutamine + 2 ATP + H2O = carbamoyl phosphate + L-glutamate + 2 ADP + phosphate + 2 H(+) [RHEA:18633]
  L-glutamine + H2O = L-glutamate + NH4(+) [RHEA:15889]
Step 1 of 1: carbamoyl-phosphate synthase (glutamine-hydrolyzing) (EC 6.3.5.5); carbamoyl-phosphate synthase (ammonia) (EC 6.3.4.16). Genes: carB (Astex_1921, E8RKQ0)
  hydrogencarbonate + L-glutamine + 2 ATP + H2O = carbamoyl phosphate + L-glutamate + 2 ADP + phosphate + 2 H(+) [RHEA:18633]
  hydrogencarbonate + NH4(+) + 2 ATP = carbamoyl phosphate + 2 ADP + phosphate + 2 H(+) [RHEA:18029]

Sub-pathway: L-arginine from L-ornithine and carbamoyl phosphate
Step 2 of 3: argininosuccinate synthase (EC 6.3.4.5). Genes: argG (Astex_0007, E8RMU8)
  L-citrulline + L-aspartate + ATP = 2-(N(omega)-L-arginino)succinate + AMP + diphosphate + H(+) [RHEA:10932]
Step 3 of 3: argininosuccinate lyase (EC 4.3.2.1). Genes: argH (Astex_0503, E8RQL4)
  2-(N(omega)-L-arginino)succinate = fumarate + L-arginine [RHEA:24020]
